Valine, leucine, and isoleucine metabolism in Lysinibacillus fusiformis ZC1
Subsystem of AGORA2 Lysinibacillus fusiformis ZC1, a genome-scale metabolic model of Lysinibacillus fusiformis ZC1, version 2.01. It holds 42 reactions and 60 genes.
Reactions are grouped by the subsystem they have in other AGORA2 strains.

1. (S)-2-methylbutanoyl-CoA:enzyme N6-(dihydrolipoyl)lysine S-(2-methylbutanoyl)transferase (2MEBCOADH), EC 2.3.1.168
   2-methylbutanoyl-CoA(4-) + dihydrolipoamide ⇌ S-(2-Methylbutanoyl)-dihydrolipoamide + CoA  (cytoplasm)
   Genes: BFZC1_RS16380

2. 3-methylbutanoyl-CoA:enzyme N6-(dihydrolipoyl)lysine (3MEBCOADH), EC 2.3.1.168
   dihydrolipoamide + Isovaleryl-CoA ⇌ S-(2-Methylbutanoyl)-dihydrolipoamide + CoA  (cytoplasm)
   Genes: BFZC1_RS16380

3. LPAMMBT2, EC 1.2.4.4
   2-Methyl-1-hydroxybutyl-TPP + lipoamide ⇌ S-(2-Methylbutanoyl)-dihydrolipoamide + Thiamine diphosphate  (cytoplasm)
   Genes: BFZC1_RS16375 and BFZC1_RS16370

4. Branched-chain alpha-keto acid dehydrogenase, E1 component, beta subunit (EC 1.2.4.4) (3MOBDC2)
   3-methyl-2-oxobutanoate + H+ + Thiamine diphosphate → 2-Methyl-1-hydroxypropyl-TPP + CO2  (cytoplasm)
   Genes: BFZC1_RS16370 and BFZC1_RS16375

5. LPAMMPT, EC 1.2.4.4
   2-Methyl-1-hydroxypropyl-TPP + lipoamide ⇌ S-(2-Methylpropanoyl)-dihydrolipoamide + Thiamine diphosphate  (cytoplasm)
   Genes: BFZC1_RS16370 and BFZC1_RS16375

6. 2-methylpropanoyl-coa[c]:enzyme N6-(dihydrolipoyl)lysine (DHLCOALT), EC 2.3.1.168
   dihydrolipoamide + isobutyryl-CoA(4-) ⇌ S-(2-Methylpropanoyl)-dihydrolipoamide + CoA  (cytoplasm)
   Genes: BFZC1_RS16380

7. 3 methyl 2 oxopentanoate decarboxylase (3MOPDC2), EC 1.2.4.4
   3-methyl-2-oxopentanoate + H+ + Thiamine diphosphate → 2-Methyl-1-hydroxybutyl-TPP + CO2  (cytoplasm)
   Genes: BFZC1_RS16375 and BFZC1_RS16370

8. 4-methyl-2-oxopentanoate decarboxylase (4MOPDC2), EC 1.2.4.4
   4-methyl-2-oxopentanoate + H+ + Thiamine diphosphate → 3-Methyl-1-hydroxybutyl-TPP + CO2  (cytoplasm)
   Genes: BFZC1_RS16370 and BFZC1_RS16375

9. LPAMMBT, EC 1.2.4.4
   3-Methyl-1-hydroxybutyl-TPP + lipoamide ⇌ S-(3-Methylbutanoyl)-dihydrolipoamide + Thiamine diphosphate  (cytoplasm)
   Genes: BFZC1_RS16370 and BFZC1_RS16375

10. (S)-2-Aceto-2-hydroxybutanoate pyruvate-lyase (carboxylating) (ACHBPL), EC 2.2.1.6
   2-Oxobutanoate + Hydroxy ethyl Thiamin diphosphate ⇌ (S)-2-Aceto-2-hydroxybutanoate + Thiamine diphosphate  (cytoplasm)
   Genes: 714961.3.3461_6.peg or 714961.3.3462_7.peg

11. (S)-2-Aceto-2-hydroxybutanoate isomerase (2AHBUTI), EC 1.1.1.86, 5.4.99.3
   (S)-2-Aceto-2-hydroxybutanoate ⇌ (R)-3-Hydroxy-3-methyl-2-oxopentanoate  (cytoplasm)
   Genes: WP_004231418.1 or BFZC1_RS16905 or WP_004231418.1 or BFZC1_RS16905

12. (R)-2,3-Dihydroxy-3-methylpentanoate:NADP+ oxidoreductase (23DHMPO), EC 1.1.1.86
   (R)-2,3-Dihydroxy-3-methylpentanoate + NADP+ ⇌ (R)-3-Hydroxy-3-methyl-2-oxopentanoate + H+ + NADPH  (cytoplasm)
   Genes: BFZC1_RS16905 or WP_004231418.1 or BFZC1_RS16905 or WP_004231418.1

13. ketol-acid reductoisomerase (2-Acetolactate) (KARA2), EC 1.1.1.86
   (S)-2-Aceto-2-hydroxybutanoate + H+ + NADPH ⇌ (R)-2,3-Dihydroxy-3-methylpentanoate + NADP+  (cytoplasm)
   Genes: 714961.3.3463.peg

14. Dihydroxy-acid dehydratase (2,3-dihydroxy-3-methylpentanoate) (DHAD2), EC 4.2.1.9
   (R)-2,3-Dihydroxy-3-methylpentanoate → 3-methyl-2-oxopentanoate + H2O  (cytoplasm)
   Genes: 714961.3.3460.peg

15. ile-L[c]:nad[c]+ oxidoreductase(deaminating) (L_ILE3MR), EC 1.4.1.9
   H2O + L-isoleucine + NAD+ ⇌ 3-methyl-2-oxopentanoate + H+ + NADH + Ammonium  (cytoplasm)
   Genes: 714961.3.3352.peg

16. pyruvatethiamin diphosphate acetaldehydetransferase (ACLS_a), EC 2.2.1.6
   H+ + Pyruvate + Thiamine diphosphate → CO2 + Hydroxy ethyl Thiamin diphosphate  (cytoplasm)
   Genes: ((BFZC1_RS16900 or WP_004231416.1) and BFZC1_RS16895) or (BFZC1_RS01110 and BFZC1_RS01115)

17. 2-Acetolactate pyruvate-lyase (carboxylating) (ACLS_b), EC 2.2.1.6
   (S)-2-Acetolactate + Thiamine diphosphate ⇌ Hydroxy ethyl Thiamin diphosphate + Pyruvate  (cytoplasm)
   Genes: 714961.3.3461_6.peg or 714961.3.3462_7.peg

18. Lipoamide synthase (LPAMS), EC 1.2.4.1
   S-Acetyldihydrolipoamide + Thiamine diphosphate → Hydroxy ethyl Thiamin diphosphate + lipoamide  (cytoplasm)
   Genes: BFZC1_RS01115 and BFZC1_RS01110

19. (S)-2-methylbutanoyl-CoA:oxygen 2,3-oxidoreductase (ACOAD20), EC 1.3.8.1
   2 2-methylbutanoyl-CoA(4-) + O2 → 2 2-methylcrotonoyl-CoA(4-) + 2 H2O  (cytoplasm)
   Genes: BFZC1_RS09300 or WP_004229701.1 or BFZC1_RS21785 or BFZC1_RS12465 or BFZC1_RS17230 or BFZC1_RS12425 or BFZC1_RS17235

20. 3-Methylbutanoyl-CoA:(acceptor) 2,3-oxidoreductase (ACOAD8), EC 1.3.8.4
   FAD + Isovaleryl-CoA ⇌ 3-methylbut-2-enoyl-CoA(4-) + FADH2  (cytoplasm)
   Genes: BFZC1_RS03270 or WP_004231529.1 or BFZC1_RS09220

21. Methylcrotonyl-CoA carboxylase (MCCCr), EC 6.4.1.4
   3-methylbut-2-enoyl-CoA(4-) + ATP + Bicarbonate ⇌ trans-3-methylglutaconyl-CoA(5-) + ADP + H+ + phosphate  (cytoplasm)
   Genes: BFZC1_RS03260 and BFZC1_RS03240

22. (S)-3-Hydroxy-3-methylglutaryl-CoA hydro-lyase (MGCOAH), EC 4.2.1.18
   Hydroxymethylglutaryl-CoA ⇌ trans-3-methylglutaconyl-CoA(5-) + H2O  (cytoplasm)
   Genes: BFZC1_RS03245 or BFZC1_RS03245

23. acyl-CoA dehydrogenase (Isobutiryl-CoA) (ACOADH2), EC 1.3.8.1
   2 isobutyryl-CoA(4-) + O2 → 2 2-Methylprop-2-enoyl-CoA + 2 H2O  (cytoplasm)
   Genes: BFZC1_RS09300 or WP_004229701.1 or BFZC1_RS12465 or BFZC1_RS21785 or BFZC1_RS17230 or BFZC1_RS17235 or BFZC1_RS12425

24. (2S)-alpha-Leucine 2,3-aminomutase (ALAM)
   L-leucine ⇌ (3R)-beta-Leucine  (cytoplasm)
   Genes: BFZC1_RS04605 or WP_004225913.1

25. dihydroxy-acid dehydratase (2,3-dihydroxy-3-methylbutanoate) (DHAD1), EC 4.2.1.9
   (R)-2,3-Dihydroxy-3-methylbutanoate → 3-methyl-2-oxobutanoate + H2O  (cytoplasm)
   Genes: 714961.3.3460.peg

26. 3-methyl-2-oxobutanoate synthase (3MOBS), EC 2.3.3.13, 4.1.3.12
   3-Carboxy-3-hydroxy-4-methylpentanoate + CoA + H+ ⇌ 3-methyl-2-oxobutanoate + Acetyl-CoA + H2O  (cytoplasm)
   Genes: 714961.3.3464.peg or 714961.3.3734.peg

27. Valine dehydrogenase (NAD+) (L_VALMOD), EC 1.4.1.23
   H2O + NAD+ + L-valine ⇌ 3-methyl-2-oxobutanoate + H+ + NADH + Ammonium  (cytoplasm)
   Genes: 714961.3.3352.peg

28. 3 hydroxyisobutyrate dehydrogenase (HIBD), EC 1.1.1.31
   3-hydroxy-2-methylpropanoate + NAD+ → 2-methyl-3-oxopropanoate + H+ + NADH  (cytoplasm)
   Genes: BFZC1_RS00845 or WP_004224622.1 or WP_004228219.1 or BFZC1_RS09290 or BFZC1_RS09205 or BFZC1_RS20190 or BFZC1_RS00845 or WP_004224622.1

29. methylmalonate-semialdehyde dehydrogenase (MMSAD1), EC 1.2.1.27
   2-methyl-3-oxopropanoate + CoA + NAD+ → CO2 + NADH + Propanoyl-CoA  (cytoplasm)
   Genes: BFZC1_RS19355 or BFZC1_RS00850 or BFZC1_RS20395 or BFZC1_RS03150

30. (2R,3S)-3-methylmalate:NAD+ oxidoreductase (IPMD2)
   D-erythro-3-Methylmalate + NAD+ → 2-Oxobutanoate + CO2 + NADH  (cytoplasm)
   Genes: 714961.3.3465.peg

31. 3-isopropylmalate dehydrogenase (EC 1.1.1.85) (IPMDr)
   3-Carboxy-2-hydroxy-4-methylpentanoate + NAD+ ⇌ 3-Carboxy-4-methyl-2-oxopentanoate + H+ + NADH  (cytoplasm)
   Genes: 714961.3.3465.peg

32. 2-Oxo-4-methyl-3-carboxypentanoate decarboxylation (OMCDC), EC 1.1.1.85
   3-Carboxy-4-methyl-2-oxopentanoate + H+ → 4-methyl-2-oxopentanoate + CO2  (cytoplasm)

33. L-leucine:NAD+ oxidoreductase(deaminating) (LLEUDr), EC 1.4.1.9
   H2O + L-leucine + NAD+ ⇌ 4-methyl-2-oxopentanoate + H+ + NADH + Ammonium  (cytoplasm)
   Genes: 714961.3.3352.peg

34. 3-isopropylmalate dehydratase (IPPMIa), EC 4.2.1.33
   3-Carboxy-2-hydroxy-4-methylpentanoate ⇌ 2-Isopropylmaleate + H2O  (cytoplasm)
   Genes: 714961.3.3466_15.peg or 714961.3.3467_16.peg

35. 2-isopropylmalate hydratase (IPPMIb), EC 4.2.1.33
   2-Isopropylmaleate + H2O ⇌ 3-Carboxy-3-hydroxy-4-methylpentanoate  (cytoplasm)
   Genes: 714961.3.3466_15.peg or 714961.3.3467_16.peg

36. ketol-acid reductoisomerase (2,3-dihydroxy-3-methylbutanoate) (KARA1), EC 1.1.1.86
   (R)-2,3-Dihydroxy-3-methylbutanoate + NADP+ ⇌ (S)-2-Acetolactate + H+ + NADPH  (cytoplasm)
   Genes: 714961.3.3463.peg

37. (S)-2-Acetolactate isomerase (ALACI), EC 5.4.99.3, 1.1.1.86
   (S)-2-Acetolactate ⇌ 2-Oxo-3-hydroxyisovalerate  (cytoplasm)
   Genes: 714961.3.3463.peg

38. ketol-acid reductoisomerase (2,3-dihydroxy-3-methylbutanoate) (KARA3), EC 1.1.1.86
   (R)-2,3-Dihydroxy-3-methylbutanoate + NADP+ ⇌ 2-Oxo-3-hydroxyisovalerate + H+ + NADPH  (cytoplasm)
   Genes: 714961.3.3463.peg

39. 2-Methylacetyl-CoA thiolase (MACCOAT), EC 2.3.1.16
   2-methylacetoacetyl-CoA(4-) + CoA → Acetyl-CoA + Propanoyl-CoA  (cytoplasm)
   Genes: BFZC1_RS17220 or BFZC1_RS09295 or BFZC1_RS20185 or BFZC1_RS19135

40. (2R,3S)-2-methylmalyl-CoA hydro-lyase (2-methylfumaryl-CoA-forming) (MMCOAHL)
   L-erythro-3-Methylmalyl-CoA ⇌ H2O + H+ + Mesaconyl-CoA  (cytoplasm)
   Genes: WP_004230780.1 or WP_004224820.1 or BFZC1_RS03195 or WP_004225519.1 or BFZC1_RS05540 or BFZC1_RS13110 or WP_004226245.1 or BFZC1_RS01395 or WP_004226413.1

41. methylmalonate-semialdehyde dehydrogenase (malonic semialdehyde) (MMSAD3), EC 1.2.1.27
   CoA + 3-oxopropanoate + NAD+ → Acetyl-CoA + CO2 + NADH  (cytoplasm)
   Genes: BFZC1_RS19355 or BFZC1_RS20395 or BFZC1_RS00850 or BFZC1_RS03150

42. 3-oxoacid CoA-transferase (Succinyl-CoA: acetoacetate) (OCOAT1), EC 2.8.3.5
   Acetoacetate + Succinyl-CoA → Acetoacetyl-CoA + Succinate  (cytoplasm)
   Genes: BFZC1_RS12685 or BFZC1_RS12690

Genes: BFZC1_RS16905, WP_004231418.1, BFZC1_RS16380, BFZC1_RS16370, BFZC1_RS16375, 714961.3.3464.peg, 714961.3.3734.peg, 714961.3.3461_6.peg, 714961.3.3462_7.peg, BFZC1_RS16900, WP_004231416.1, BFZC1_RS16895, BFZC1_RS01110, BFZC1_RS01115, BFZC1_RS09300, WP_004229701.1, BFZC1_RS21785, BFZC1_RS12465, BFZC1_RS17230, BFZC1_RS12425, BFZC1_RS17235, BFZC1_RS03270, WP_004231529.1, BFZC1_RS09220, 714961.3.3463.peg, BFZC1_RS04605, WP_004225913.1, 714961.3.3460.peg, BFZC1_RS00845, WP_004224622.1, WP_004228219.1, BFZC1_RS09290, BFZC1_RS09205, BFZC1_RS20190, 714961.3.3465.peg, 714961.3.3466_15.peg, 714961.3.3467_16.peg, 714961.3.3352.peg, BFZC1_RS17220, BFZC1_RS09295, BFZC1_RS20185, BFZC1_RS19135, BFZC1_RS03260, BFZC1_RS03240, BFZC1_RS03245, WP_004230780.1, WP_004224820.1, BFZC1_RS03195, WP_004225519.1, BFZC1_RS05540, BFZC1_RS13110, WP_004226245.1, BFZC1_RS01395, WP_004226413.1, BFZC1_RS19355, BFZC1_RS00850, BFZC1_RS20395, BFZC1_RS03150, BFZC1_RS12685, BFZC1_RS12690